Organism: Lupinus albus
Source: MapMan bin assignment (PLAZA 5.0)

Genes assigned to this bin (9):
Lalb_Chr14g0374201, Lalb_Chr22g0350641, Lalb_Chr23g0267601, Lalb_Chr06g0164991, Lalb_Chr02g0155181, Lalb_Chr22g0355741, Lalb_Chr11g0062971, Lalb_Chr08g0245221, Lalb_Chr09g0323711

MapMan bin: Phytohormone action > signalling peptides > NCRP (non-cysteine-rich-peptide) category > phytosulfokine activity > pythosulfokine precursor polypeptide (PSK)
Identifier: 11.10.1.2.1
Parent bin: Phytohormone action > signalling peptides > NCRP (non-cysteine-rich-peptide) category > phytosulfokine activity
